Organism: Lonicera japonica
Source: MapMan bin assignment (PLAZA 5.0)

Chaperone (3):
Lj5A252T46, Lj8C51G14, Lj9C306G15

MapMan bin: Protein translocation > chloroplast > outer envelope insertion system
Identifier: 23.1.1
Parent bin: Protein translocation > chloroplast
Child terms with annotated genes: Protein translocation > chloroplast > outer envelope insertion system > chaperone (AKR2) (3)
